One subsystem of 2775496.3 (emmamglass/ProbioticsAndWomensHealth), a genome-scale metabolic model of Mycobacterium senriense: 36 reactions.
The model file names no subsystems; reactions are grouped by the subsystem or pathway that their identifiers have in BiGG, VMH, KEGG or MetaCyc, so a group may be only a fragment of its pathway.

1. Mg2+-Importing Atpase, EC 3.6.3.2, 7.2.2.m
   H2O [extracellular] + Mg [extracellular] + ATP [cytosol] → ADP [cytosol] + Phosphate [cytosol] + H+ [cytosol] + Mg [cytosol]

2. Cotransport of L-methionine and H+
   2 H+ [extracellular] + 2 L-Methionine [extracellular] ⇌ 2 L-Methionine [cytosol] + 2 H+ [cytosol]

3. Riboflavin Transport In Via Proton Symport
   Riboflavin [extracellular] + H+ [extracellular] ⇌ H+ [cytosol] + Riboflavin [cytosol]

4. Tricarboxylate Transport Protein
   Citrate [extracellular] + Isocitrate [extracellular] ⇌ Citrate [cytosol] + Isocitrate [cytosol]

5. Light_rxn_2
   3 ADP [cytosol] + 3 Phosphate [extracellular] + 14 H+ [extracellular] ⇌ 3 H2O [cytosol] + 3 ATP [cytosol] + 11 H+ [cytosol]

6. Folate Transport (Plasma Membrane)
   Folate [extracellular] ⇌ Folate [cytosol]

7. Light_rxn_1
   2 NADPH [cytosol] + O2 [cytosol] + 14 H+ [cytosol] → 2 H2O [extracellular] + 2 NADP [cytosol] + 12 H+ [extracellular]

8. Oxaloacetate Decarboxylase (na pump)
   Oxaloacetate [extracellular] + H+ [extracellular] + 2 Na+ [extracellular] ⇌ CO2 [cytosol] + Pyruvate [cytosol] + 2 Na+ [cytosol]

9. Choline Transport Via Abc System
   Choline [extracellular] + H2O [extracellular] + ATP [cytosol] → ADP [cytosol] + Phosphate [cytosol] + H+ [cytosol] + Choline [cytosol]

10. Choline Transport Protein
   H+ [extracellular] + Choline [extracellular] ⇌ H+ [cytosol] + Choline [cytosol]

11. Biotin ABC transporter
   BIOT [extracellular] + H2O [extracellular] + ATP [cytosol] → ADP [cytosol] + Phosphate [cytosol] + H+ [cytosol] + BIOT [cytosol]

12. tryptophan uptake
   L-Tryptophan [extracellular] ⇌ L-Tryptophan [cytosol]

13. Thiamine Transporter
   H+ [extracellular] + Thiamin [extracellular] ⇌ H+ [cytosol] + Thiamin [cytosol]

14. calcium efflux  via ABC system, EC 3.6.3.-, 3.6.3.8, 7.2.2.h
   H2O [extracellular] + ATP [cytosol] + Ca2+ [extracellular] ⇌ ADP [cytosol] + Phosphate [cytosol] + Ca2+ [cytosol] + H+ [cytosol]

15. Chloride/Proton Antiport
   2 Cl- [extracellular] + H+ [extracellular] ⇌ H+ [cytosol] + 2 Cl- [cytosol]

16. L-tyrosine transport via diffusion (extracellular to periplasm)
   L-Tyrosine [extracellular] ⇌ L-Tyrosine [cytosol]

17. manganese transport in via permease (no H+)
   Mn2+ [extracellular] ⇌ Mn2+ [cytosol]

18. rxn11334
   H+ [extracellular] + Nicotinamide [extracellular] ⇌ H+ [cytosol] + Nicotinamide [cytosol]

19. Cotransport of L-leucine and H+
   2 H+ [extracellular] + 2 L-Leucine [extracellular] ⇌ 2 H+ [cytosol] + 2 L-Leucine [cytosol]

20. Cobalt (Co+2) ABC transporter (periplasm)
   H2O [extracellular] + ATP [cytosol] + Co2+ [extracellular] ⇌ ADP [cytosol] + Phosphate [cytosol] + H+ [cytosol] + Co2+ [cytosol]

21. Cotransport of L-phenylalanine and H+
   2 L-Phenylalanine [extracellular] + 2 H+ [extracellular] ⇌ 2 L-Phenylalanine [cytosol] + 2 H+ [cytosol]

22. Vitamin B6 Transport (Plasma Membrane)
   Pyridoxol [extracellular] ⇌ Pyridoxol [cytosol]

23. sodium independent glutamine/arginine exchange
   L-Arginine [extracellular] + L-Glutamine [extracellular] ⇌ L-Arginine [cytosol] + L-Glutamine [cytosol]

24. Cotransport of L-cysteine and H+
   2 H+ [extracellular] + 2 L-Cysteine [extracellular] ⇌ 2 H+ [cytosol] + 2 L-Cysteine [cytosol]

25. Asparagine/Na+ symporter
   L-Asparagine [extracellular] + Na+ [extracellular] ⇌ L-Asparagine [cytosol] + Na+ [cytosol]

26. Cotransport of L-histidine and H+
   2 H+ [extracellular] + 2 L-Histidine [extracellular] ⇌ 2 H+ [cytosol] + 2 L-Histidine [cytosol]

27. D-Glucose Transport Via Pep:Pyr Pts
   D-Glucose [extracellular] + Phosphoenolpyruvate [cytosol] → Pyruvate [cytosol] + D-glucose-6-phosphate [cytosol]

28. Cotransport of L-glycine and H+
   2 Glycine [extracellular] + 2 H+ [extracellular] ⇌ 2 Glycine [cytosol] + 2 H+ [cytosol]

29. L-Valine Transport In Via Sodium Symport
   L-Valine [extracellular] + Na+ [extracellular] ⇌ L-Valine [cytosol] + Na+ [cytosol]

30. Cotransport of L-alanine and H+
   2 L-Alanine [extracellular] + 2 H+ [extracellular] ⇌ 2 L-Alanine [cytosol] + 2 H+ [cytosol]

31. -
   L-Glutamate [extracellular] + L-Proline [extracellular] ⇌ L-Glutamate [cytosol] + L-Proline [cytosol]

32. aspartate-glutamate peroxisomal shuttle
   L-Glutamate [extracellular] + L-Aspartate [extracellular] ⇌ L-Glutamate [cytosol] + L-Aspartate [cytosol]

33. Atp Phosphohydrolase (Polar-Amino-Acid-Importing), EC 3.6.3.21
   L-Lysine [extracellular] + H2O [extracellular] + ATP [cytosol] → ADP [cytosol] + Phosphate [cytosol] + L-Lysine [cytosol] + H+ [cytosol]

34. L-threonine  via sodium symport (periplasm)
   L-Threonine [extracellular] + Na+ [extracellular] ⇌ L-Threonine [cytosol] + Na+ [cytosol]

35. L-Isoleucine Transport In Via Sodium Symport
   L-Isoleucine [extracellular] + Na+ [extracellular] ⇌ L-Isoleucine [cytosol] + Na+ [cytosol]

36. Cotransport of L-serine and H+
   2 L-Serine [extracellular] + 2 H+ [extracellular] ⇌ 2 L-Serine [cytosol] + 2 H+ [cytosol]

Subsystem: Transport